Serotonin biosynthesis in Camarhynchus parvulus

Class: Aromatic compound metabolism. Proteins placed by automatic annotation (unreviewed entries).

Sub-pathway: serotonin from L-tryptophan
Step 1 of 2: tryptophan 5-monooxygenase (EC 1.14.16.4). Genes: TPH2 (A0A8C3NJ06), TPH1 (A0A8C3Q5Q2)
  (6R)-L-erythro-5,6,7,8-tetrahydrobiopterin + L-tryptophan + O2 = 5-hydroxy-L-tryptophan + (4aS,6R)-4a-hydroxy-L-erythro-5,6,7,8-tetrahydrobiopterin [RHEA:16709]
